SMARCA1
Organism: Homo sapiens
Evidence: text mining, prediction, high-throughput screens or automatic expansion of pathway diagrams; not curated as such by hand
Identifier: P28370
Protein name: SWI/SNF-related matrix-associated actin-dependent regulator of chromatin subfamily A member 1

Text-mined or predicted regulation:
1. AR (Androgen receptor) induces transcription of SMARCA1 [ARACNe-GTEx, ExTRI, HTRIdb, RegNetwork, TRED, DoRothEA confidence D; PMID 16373397, 20610535]
2. FOSB+JUN complex induces transcription of SMARCA1 [ExTRI; PMID 17905638, 9032395]
3. FOSB+JUNB complex induces transcription of SMARCA1 [ExTRI; PMID 17905638, 9032395]
4. FOSB+JUND complex induces transcription of SMARCA1 [ExTRI; PMID 17905638, 9032395]
5. FOSL1+JUN complex induces transcription of SMARCA1 [ExTRI; PMID 17905638, 9032395]
6. FOSL1+JUNB complex induces transcription of SMARCA1 [ExTRI; PMID 17905638, 9032395]
7. FOSL1+JUND complex induces transcription of SMARCA1 [ExTRI; PMID 17905638, 9032395]
8. FOSL2+JUN complex induces transcription of SMARCA1 [ExTRI; PMID 17905638, 9032395]
9. FOSL2+JUNB complex induces transcription of SMARCA1 [ExTRI; PMID 17905638, 9032395]
10. FOSL2+JUND complex induces transcription of SMARCA1 [ExTRI; PMID 17905638, 9032395]
11. FOS+JUN complex induces transcription of SMARCA1 [ExTRI; PMID 17905638, 9032395]
12. FOS+JUNB complex induces transcription of SMARCA1 [ExTRI; PMID 17905638, 9032395]
13. FOS+JUND complex induces transcription of SMARCA1 [ExTRI; PMID 17905638, 9032395]
14. JUN complex induces transcription of SMARCA1 [ExTRI; PMID 17905638, 9032395]
15. JUNB complex induces transcription of SMARCA1 [ExTRI; PMID 17905638, 9032395]
16. JUNB+JUND complex induces transcription of SMARCA1 [ExTRI; PMID 17905638, 9032395]
17. JUND complex induces transcription of SMARCA1 [ExTRI; PMID 17905638, 9032395]
18. JUN+JUNB complex induces transcription of SMARCA1 [ExTRI; PMID 17905638, 9032395]
19. JUN+JUND complex induces transcription of SMARCA1 [ExTRI; PMID 17905638, 9032395]
20. SMARCA1 (SWI/SNF-related matrix-associated actin-dependent regulator of chromatin subfamily A member 1) induces transcription of SMARCA1 [ExTRI; PMID 11731483, 18243132]
21. ARID1A (AT-rich interactive domain-containing protein 1A) induces transcription of SMARCA1 [ExTRI; PMID 24788099]
22. KLF1 (Krueppel-like factor 1) induces transcription of SMARCA1 [ExTRI; PMID 9778250]
23. MYC (Myc proto-oncogene protein) induces transcription of SMARCA1 [ExTRI; PMID 24285714]
24. MYOD1 (Myoblast determination protein 1) induces transcription of SMARCA1 [ExTRI; PMID 17043109]
25. SMARCA5 (SWI/SNF-related matrix-associated actin-dependent regulator of chromatin subfamily A member 5) induces transcription of SMARCA1 [ExTRI; PMID 24465003]
26. SOX10 (Transcription factor SOX-10) induces transcription of SMARCA1 [ExTRI; PMID 23874858]
27. TP53 (Cellular tumor antigen p53) induces transcription of SMARCA1 [ExTRI, PAZAR, DoRothEA confidence D; PMID 18303029]
28. TP63 (Tumor protein 63) induces transcription of SMARCA1 [ExTRI; PMID 9032395]
29. USF1 (Upstream stimulatory factor 1) induces transcription of SMARCA1 [ExTRI; PMID 17905638]
30. Transcription factors without a cited paper, each regulates transcription of SMARCA1: CEBPA, CTCF, E2F1, HNF4A, STAT1 [PAZAR, DoRothEA confidence D]; ESR1, ESR2, RARA, RARB, RARG [RegNetwork, TRED, DoRothEA confidence D]; ETV4 [ReMap, DoRothEA confidence D]; FOXA1 [ENCODE-proximal, PAZAR, DoRothEA confidence D]; FOXA2 [ENCODE-proximal]